MapMan bin: Protein modification > acetylation
Species: Chenopodium quinoa
Database: MapMan bin assignment (PLAZA 5.0)
Identifier: 18.2
Parent bin: Protein modification
Child terms with annotated genes: Protein modification > acetylation > NatA N-terminal acetylase complex (2); Protein modification > acetylation > NatB N-terminal acetylase complex (5); Protein modification > acetylation > NatC N-terminal acetylase complex (4); Protein modification > acetylation > N-terminal acetylase (NatD) (2); Protein modification > acetylation > N-terminal acetylase (NatE) (2); Protein modification > acetylation > N-terminal acetylase (NAA70) (2); Protein modification > acetylation > N-terminal acetylase (NAA60) (2)

Protein modification > acetylation > NatA N-terminal acetylase complex (2):
- LOC110698736 (N-terminal acetyltransferase A complex auxiliary subunit NAA15-like)
- LOC110703323 (N-terminal acetyltransferase A complex auxiliary subunit NAA15-like)

Protein modification > acetylation > NatB N-terminal acetylase complex (5):
- AUR62026977
- LOC110688511 (N-terminal acetyltransferase B complex auxiliary subunit NAA25-like)
- LOC110683093 (N-terminal acetyltransferase B complex catalytic subunit NAA20)
- LOC110737550 (N-terminal acetyltransferase B complex catalytic subunit NAA20-like)
- LOC110684157 (N-terminal acetyltransferase B complex auxiliary subunit NAA25-like)

Protein modification > acetylation > NatC N-terminal acetylase complex (4):
- AUR62037822
- AUR62011184
- LOC110702629 (N-alpha-acetyltransferase MAK3-like)
- LOC110725582 (N-alpha-acetyltransferase 35, NatC auxiliary subunit-like)

Protein modification > acetylation > N-terminal acetylase (NatD) (2):
AUR62004555, AUR62022670

Protein modification > acetylation > N-terminal acetylase (NatE) (2):
- AUR62032353
- AUR62041848

Protein modification > acetylation > N-terminal acetylase (NAA70) (2):
LOC110735174, LOC110738977

Protein modification > acetylation > N-terminal acetylase (NAA60) (2):
- AUR62028196
- LOC110717502 (histone acetyltransferase MCC1-like)
